Organism: Oryza brachyantha
Source: MapMan bin assignment (PLAZA 5.0)

Genes assigned to this bin (1):
- LOC102709922 (inositol phosphorylceramide glucuronosyltransferase 1-like)

MapMan bin: Lipid metabolism > sphingolipid biosynthesis > glycosylinositol phosphorylceramide (GIPC) biosynthesis > inositol phosphorylceramide glucuronosyltransferase (IPUT1)
Identifier: 5.4.14.2
Parent bin: Lipid metabolism > sphingolipid biosynthesis > glycosylinositol phosphorylceramide (GIPC) biosynthesis
